thiamine salvage III

Organism: Cucumis melo
Source: MuskmelonCyc enzyme list, placed on PMN pathways by enzyme name (computationally predicted pathway/genome database)

Identifier: PWY-6898
Synonyms: thiamin salvage III
Pathway class: Thiamine Diphosphate Salvage
Evidence in the reference record: computational

Reaction steps:
1. thiamine + ATP => H+ + thiamine diphosphate + AMP (EC 2.7.6.2; THIAMIN-PYROPHOSPHOKINASE-RXN)
   enzyme: thiamine pyrophosphokinase, encoded by MELO3C016014.2, MELO3C025318.2

Genes (2): MELO3C016014.2, MELO3C025318.2
